# Znf76
Organism: Mus musculus (translated from human by orthology)
Evidence: text mining, prediction, high-throughput screens or automatic expansion of pathway diagrams; not curated as such by hand
Identifier: Q8BMU0
Protein name: Zinc finger protein 76

Text-mined or predicted regulation:
- Transcription factors without a cited paper, each regulates transcription of Znf76: Atf3 [ENCODE-proximal]; Ctcf, E2f4, Esr1, Ets1, Foxp1, Gata3, Hnf4a, Mitf, Stat1, Tfap2c, Znf263 [PAZAR, DoRothEA confidence D]; Fos [ENCODE-proximal, PAZAR, DoRothEA confidence D]; Lef1, Zfx, Zkscan1 [ReMap, DoRothEA confidence D]